Organism: Pyrenophora seminiperda CCB06. Proteins placed by automatic annotation (unreviewed entries).

Sub-pathway: betaine aldehyde from choline (monooxygenase route)
Step 1 of 1: choline monooxygenase (EC 1.14.15.7). Genes: GMOD_00005608 (A0A3M7M9G5)
  choline + 2 reduced [2Fe-2S]-[ferredoxin] + O2 + 2 H(+) = betaine aldehyde hydrate + 2 oxidized [2Fe-2S]-[ferredoxin] + H2O [RHEA:17769]

Pathway: betaine biosynthesis via choline pathway (amine and polyamine biosynthesis) in Pyrenophora seminiperda CCB06.
